Benzoate degradation in unclassified Flavonifractor (metagenomic species pangenome msp_0634)
Subsystem of Gut microbiome atlas model msp_0634, a genome-scale metabolic model of unclassified Flavonifractor (metagenomic species pangenome msp_0634). It holds 5 reactions.
The model file names no subsystems; reactions are grouped by the subsystem or pathway that their identifiers have in BiGG, VMH, KEGG or MetaCyc, so a group may be only a fragment of its pathway.

1. 4-Hydroxy-4-carboxymethyl-2-oxoglutarate pyruvate-lyase (rxn00255), EC 4.1.3.17
   4-Carboxy-4-hydroxy-2-oxoadipate → Pyruvate + Oxaloacetate  (cytosol)

2. 4-Hydroxy-4-methyl-2-oxoglutarate pyruvate-lyase (rxn00004), EC 4.1.3.17
   2 Pyruvate → Parapyruvate  (cytosol)

3. (S)-3-Hydroxybutanoyl-CoA:NADP+ oxidoreductase (rxn01452), EC 1.1.1.157
   NADPH + H+ + Acetoacetyl-CoA → NADP + (S)-3-Hydroxybutyryl-CoA  (cytosol)

4. Glutaconyl-1-CoA carboxy-lyase (rxn02169), EC 4.1.1.70
   H+ + Glutaconyl-1-CoA → CO2 + Crotonyl-CoA  (cytosol)

5. 4-Carboxymuconolactone carboxy-lyase (rxn02483), EC 4.1.1.44
   H+ + 4-Carboxymuconolactone ⇌ CO2 + 3-oxoadipate-enol-lactone  (cytosol)